superpathway of L-threonine biosynthesis

Organism: Panicum hallii
Source: PhalliiCyc enzyme list, placed on PMN pathways by enzyme name (computationally predicted pathway/genome database)

Steps:
[L-aspartate biosynthesis]
1. oxaloacetate + L-glutamate <=> L-aspartate + 2-oxoglutarate (EC 2.6.1.1; ASPAMINOTRANS-RXN)
   enzyme: aspartate transaminase, encoded by Pahal.5G151100, Pahal.1G433000, Pahal.3G269300, Pahal.4G117000, Pahal.1G101100
[L-homoserine biosynthesis]
2. L-aspartate + ATP => L-aspartyl-4-phosphate + ADP (EC 2.7.2.4; ASPARTATEKIN-RXN)
   enzyme: aspartate kinase, encoded by Pahal.5G032800, Pahal.2G102800, Pahal.2G210000, Pahal.9G010300
3. L-aspartyl-4-phosphate + NADPH + H+ <=> L-aspartate 4-semialdehyde + phosphate + NADP+ (EC 1.2.1.11; ASPARTATE-SEMIALDEHYDE-DEHYDROGENASE-RXN)
   enzyme: aspartate-semialdehyde dehydrogenase, encoded by Pahal.9G078700
4. L-aspartate 4-semialdehyde + NAD(P)H + H+ => L-homoserine + NAD(P)+ (EC 1.1.1.3; HOMOSERDEHYDROG-RXN)
   enzyme: homoserine dehydrogenase, encoded by Pahal.8G015500, Pahal.2G210000, Pahal.3G014600
[L-threonine biosynthesis]
5. L-homoserine + ATP => H+ + O-phospho-L-homoserine + ADP (EC 2.7.1.39; HOMOSERKIN-RXN)
   enzyme: homoserine kinase, encoded by Pahal.1G461000
6. O-phospho-L-homoserine + H2O => phosphate + L-threonine (EC 4.2.3.1; THRESYN-RXN)
   enzyme: threonine synthase, encoded by Pahal.5G196200, Pahal.3G192300

Genes (15): Pahal.5G151100, Pahal.1G433000, Pahal.3G269300, Pahal.4G117000, Pahal.1G101100, Pahal.5G032800, Pahal.2G102800, Pahal.2G210000, Pahal.9G010300, Pahal.9G078700, Pahal.8G015500, Pahal.3G014600, Pahal.1G461000, Pahal.5G196200, Pahal.3G192300

Identifier: THRESYN-PWY
Pathway class: L-threonine Biosynthesis
Sub-pathways: L-aspartate biosynthesis; L-threonine biosynthesis; L-homoserine biosynthesis
Evidence in the reference record: computational

Summary (from the reference record of this pathway):
In AraCyc: The gene(s) encoding for the enzymes involved in threonine biosynthesis in Arabidopsis thaliana and other plants have been cloned followed by subsequent enzyme purification and identification of their functions [PMID 009501134] [PMID 9636674] [PMID 10429206]. The computational assignments of enzymes and genes to the pathway remain to be validated. In the meantime, more information on curated enzymes from other species can be obtained by clicking on the unification link for this pathway in MetaCyc (see below).
